CASP8AP2
Organism: Homo sapiens
Evidence: text mining, prediction, high-throughput screens or automatic expansion of pathway diagrams; not curated as such by hand
Identifier: Q9UKL3
Protein name: CASP8-associated protein 2

Text-mined or predicted regulation:
- ESR1 (Estrogen receptor) induces transcription of CASP8AP2 [ExTRI; PMID 15698540]
- HOXB4 (Homeobox protein Hox-B4) induces transcription of CASP8AP2 [GEREDB; PMID 14697356]
- HOXD13 (Homeobox protein Hox-D13) induces transcription of CASP8AP2 [ExTRI; PMID 15733672]
- MYB (Transcriptional activator Myb) induces transcription of CASP8AP2 [ExTRI; PMID 18408764]
- NCOA2 (Nuclear receptor coactivator 2) induces transcription of CASP8AP2 [ExTRI; PMID 12477726]
- NFAT5 (Nuclear factor of activated T-cells 5) induces transcription of CASP8AP2 [ExTRI; PMID 23764852]
- TP73 (Tumor protein p73) induces transcription of CASP8AP2 [ExTRI; PMID 21725362]
- Transcription factors without a cited paper, each regulates transcription of CASP8AP2: CEBPA, E2F4, ETS1, FOS [PAZAR, DoRothEA confidence D]